One subsystem of 16bestgem Scytosiphon promiscuus MALE, a genome-scale metabolic model of Scytosiphon promiscuus: 5 reactions and 36 genes.

1. 5-Phospho-D-ribosylamine:glycine ligase (ADP-forming)
   5-phospho-β-D-ribosylamine + ATP + glycine → H+ + ADP + phosphate + N1-(5-phospho-β-D-ribosyl)glycinamide  (cytosol)
   Genes: (S_promiscuus_M_contig4_12005_1) or (S_promiscuus_M_contig5_14452_1) or (S_promiscuus_M_contig21_5994_1)

2. 10-Formyltetrahydrofolate:5'-phosphoribosylglycinamide
   an N10-formyltetrahydrofolate + N1-(5-phospho-β-D-ribosyl)glycinamide ⇌ a tetrahydrofolate + N2-formyl-N1-(5-phospho-β-D-ribosyl)glycinamide + H+  (cytosol)
   Genes: S_promiscuus_M_contig5_14452_1

3. 5'-Phosphoribosylformylglycinamide:L-glutamine amido-ligase
   N2-formyl-N1-(5-phospho-β-D-ribosyl)glycinamide + ATP + L-glutamine + H2O → H+ + L-glutamate + ADP + phosphate + 2-(formamido)-N1-(5-phospho-β-D-ribosyl)acetamidine  (cytosol)
   Genes: (S_promiscuus_M_contig10_1049_1) or (S_promiscuus_M_contig26_7809_1) or (S_promiscuus_M_contig26_7812_1 and S_promiscuus_M_contig30_9621_1)

4. 2-(Formamido)-N1-(5-phosphoribosyl)acetamidine cyclo-ligase
   ATP + 2-(formamido)-N1-(5-phospho-β-D-ribosyl)acetamidine → H+ + ADP + phosphate + 5-amino-1-(5-phospho-β-D-ribosyl)imidazole  (cytosol)
   Genes: (S_promiscuus_M_contig21_5994_1) or (S_promiscuus_M_contig5_14452_1) or (S_promiscuus_M_contig4_12005_1)

5. amidophosphoribosyltransferase
   5-phospho-β-D-ribosylamine + diphosphate + L-glutamate ⇌ 5-phospho-α-D-ribose 1-diphosphate + L-glutamine + H2O  (cytosol)
   Genes: (S_promiscuus_M_contig26_7791_1) or (S_promiscuus_M_contig8_17947_1) or (S_promiscuus_M_contig57_15764_1) or (S_promiscuus_M_contig23_6640_1) or (S_promiscuus_M_contig8_17947_1 and S_promiscuus_M_contig26_7791_1) or (S_promiscuus_M_contig93_19165_1 and S_promiscuus_M_contig33_10569_1 and S_promiscuus_M_contig23_6616_1 and S_promiscuus_M_contig23_6610_1 and S_promiscuus_M_contig93_19161_1 and S_promiscuus_M_contig33_10571_1 and S_promiscuus_M_contig23_6612_1) or (S_promiscuus_M_contig93_19163_1 and S_promiscuus_M_contig13_2584_1 and S_promiscuus_M_contig7_17375_1 and S_promiscuus_M_contig77_17803_1 and S_promiscuus_M_contig77_17775_1 and S_promiscuus_M_contig33_10570_1 and S_promiscuus_M_contig23_6608_1 and S_promiscuus_M_contig33_10572_1 and S_promiscuus_M_contig23_6615_1 and S_promiscuus_M_contig23_6614_1 and S_promiscuus_M_contig23_6595_1 and S_promiscuus_M_contig23_6611_1 and S_promiscuus_M_contig93_19162_1 and S_promiscuus_M_contig93_19151_1 and S_promiscuus_M_contig23_6594_1 and S_promiscuus_M_contig23_6609_1 and S_promiscuus_M_contig7_17373_1 and S_promiscuus_M_contig23_6592_1)

Subsystem: 5-aminoimidazole ribonucleotide biosynthesis I